NAD biosynthesis from 2-amino-3-carboxymuconate semialdehyde

Organism: Zea mays CML333
Source: MaizeGDB_E2P2_CML333 E2P2 pathway table (computationally predicted pathway/genome database)

Reactions in order:
1. 2-amino-3-carboxymuconate-6-semialdehyde => quinolinate + H2O (RXN-5721; spontaneous)
2. 5-phospho-α-D-ribose 1-diphosphate + quinolinate + 2 H+ => β-nicotinate D-ribonucleotide + diphosphate + CO2 (EC 2.4.2.19; QUINOPRIBOTRANS-RXN)
   enzyme: nicotinate-nucleotide diphosphorylase (carboxylating), encoded by Zm00026ab104370, Zm00026ab324570
3. β-nicotinate D-ribonucleotide + ATP + H+ => nicotinate adenine dinucleotide + diphosphate (EC 2.7.7.18; NICONUCADENYLYLTRAN-RXN)
   enzyme: nicotinate-nucleotide adenylyltransferase, encoded by Zm00026ab193640
4. ATP + nicotinate adenine dinucleotide + L-glutamine + H2O => H+ + L-glutamate + AMP + diphosphate + NAD+ (EC 6.3.5.1; NAD-SYNTH-GLN-RXN)
   enzyme: NAD(+) synthase (glutamine-hydrolyzing), encoded by Zm00026ab095110

Genes (4): Zm00026ab104370, Zm00026ab324570, Zm00026ab193640, Zm00026ab095110

Identifier: PWY-5653
Pathway class: NAD Biosynthesis
Linked pathways: 2-amino-3-carboxymuconate-6-semialdehyde -> L-tryptophan degradation to 2-amino-3-carboxymuconate semialdehyde
Evidence in the reference record: computational

Summary (from the reference record of this pathway):
This is the later portion of the pathway used in eukaryotes for de novo biosynthesis of NAD, which starts with the amino acid L-tryptophan. For the full pathway and more information, please see NAD biosynthesis II (from tryptophan).
